Target: Kit
Organism: Mus musculus (translated from human by orthology)
Identifier: P05532
Protein name: Mast/stem cell growth factor receptor Kit

Regulation collected from pathway and interaction resources:
- Kit (Mast/stem cell growth factor receptor Kit) activates Kit [CancerCellMap, HINT, HPRD, Kinexus, NetPath, PhosphoSite, SIGNOR, SPIKE, dbPTM, iPTMnet, phosphoELM; PMID 10377264, 7509796, 12824176, 1379243, 17662946, 19164557, 25544564, 30204441, 32412754, 34236401, 36943885, 38167404, 9799234, 7539802, 10022833, 10358045, 10679268, 11018522, 11071635, 11809791, 11825908, 12444928, 12878163, 14707129, 15007095, 15308671, 15315962, 17038523, 17554063, 17904548, 19892014, 7520444, 7526158, 7545788, 8611693, 9038210, 9092574, 9341198, 9355737, 15654360, 16780420, 20147452, 21887372, 23803604, 24284075, 9528781, 16470226, 18083107, 19265199, 21030588]
- Prkca inhibits Kit [ACSN, CancerCellMap, HPRD, HPRD-phos, Kinexus, PhosphoNetworks, PhosphoPoint, PhosphoSite, Reactome, SIGNOR, SPIKE, iPTMnet, phosphoELM; PMID 11313945, 11447289, 11940581, 12040186, 12845332, 14585353, 15567848, 16488589, 17496910, 19568798, 19615955, 21386996, 6321473, 8321321, 7539802, 7693453]
- Prkcb (Protein kinase C beta type) inhibits Kit [ACSN, CancerCellMap, HPRD, NetworKIN, PhosphoPoint, SPIKE; PMID 11313945, 11447289, 11940581, 12040186, 12845332, 14585353, 15567848, 16488589, 17496910, 19568798, 19615955, 21386996, 6321473, 8321321, 7693453, 17570479]
- Prkce (Protein kinase C epsilon type) inhibits Kit [ACSN, Wang; PMID 11313945, 11447289, 11940581, 12040186, 12845332, 14585353, 15567848, 16488589, 17496910, 19568798, 19615955, 21386996, 6321473, 8321321]
- Prkcz (Protein kinase C zeta type) inhibits Kit [ACSN, Wang; PMID 11313945, 11447289, 11940581, 12040186, 12845332, 14585353, 15567848, 16488589, 17496910, 19568798, 19615955, 21386996, 6321473, 8321321]
- Kitlg (Kit ligand) activates Kit [BioGRID, CancerCellMap, CellCall, CellChatDB, CellPhoneDB, CellTalkDB, Cui2007, EMBRACE, Fantom5, Guide2Pharma, HINT, HPMR, HPRD, ICELLNET, KEGG, KEGG-MEDICUS, Kirouac2010, Lit-BM-17, NetPath, REACH, Ramilowski2015, SIGNOR, SPIKE, STRING, Sparser, Wang, connectomeDB2020, iTALK, scConnect; PMID 1375232, 1698556, 7680037, 12036870, 7536489, 1379243, 17662946, 36943885, 25717186, 26358753, 17259966]
- Cbl (E3 ubiquitin-protein ligase CBL) inhibits Kit [ACSN, BioGRID, CancerCellMap, HPRD, NetPath, SIGNOR, SPIKE, Wang; PMID 10514377, 17635922, 15315962, 25737303, 8950973, 17904548, 9092574]
- Ptpn6 (Tyrosine-protein phosphatase non-receptor type 6) inhibits (majority of sources) or activates Kit [BEL-Large-Corpus, Cui2007, DEPOD, HINT, HPRD, LMPID, NCI-PID, NetPath, SIGNOR, SPIKE, Wang; PMID 7684496, 12614164, 9528781, 23416972, 15526160]
- Cblb (E3 ubiquitin-protein ligase CBL-B) inhibits Kit [ACSN, Cui2007, HPRD, NetPath, SIGNOR, SPIKE, Wang; PMID 10514377, 17635922, 15315962, 12177062]
- Lyn (Tyrosine-protein kinase Lyn) activates Kit [CancerCellMap, HINT, HPRD, InnateDB, Lit-BM-17, NetPath, NetworKIN, SPIKE, Wang; PMID 11825908, 9341198, 17570479, 24728074]
- Matk activates Kit [BioGRID, CancerCellMap, Cui2007, HINT, HPRD, NetPath, SPIKE, SignaLink3, Wang; PMID 9038210, 7536744, 10022833, 23331499]
- Ptpn11 (Tyrosine-protein phosphatase non-receptor type 11) inhibits Kit [BioGRID, Cui2007, HINT, HPRD, LMPID, Lit-BM-17, NCI-PID, NetPath, SPIKE, Wang; PMID 7523381, 9528781, 23416972, 24728074]
- Stat1 activates Kit [CancerCellMap, Cui2007, HINT, HPRD, InnateDB, LMPID, Lit-BM-17, NetPath, SPIKE, Wang; PMID 10358045, 9355737, 23416972, 25241761]
- Fyn (Tyrosine-protein kinase Fyn) activates Kit [CancerCellMap, HPRD, NetPath, PhosphoPoint, SPIKE, Wang, phosphoELM; PMID 9799234, 12374739, 9038210]
- Jak2 (Tyrosine-protein kinase JAK2) acts on Kit [CancerCellMap, HPRD, NetPath, PhosphoPoint, SPIKE, Wang; PMID 7527392, 8611693, 9355737]
- Lck (Proto-oncogene tyrosine-protein kinase LCK) activates Kit [BioGRID, HPRD, Lit-BM-17, NetworKIN, SPIKE, Wang; PMID 9788619, 17570479, 24728074]
- Socs6 (Suppressor of cytokine signaling 6) inhibits Kit [Cui2007, HINT, HPRD, Lit-BM-17, NetPath, SIGNOR, SPIKE, Wang; PMID 21030588, 14707129, 24728074]
- Src (Proto-oncogene tyrosine-protein kinase Src) activates Kit [CancerCellMap, Cui2007, HINT, HPRD, Kinexus, Li2012, NetPath, PhosphoPoint, PhosphoSite, SIGNOR, SPIKE, Wang, iPTMnet, phosphoELM; PMID 10523831, 12878163, 7520444]
- Cblc (E3 ubiquitin-protein ligase CBL-C) inhibits Kit [ACSN, Wang; PMID 10514377, 17635922]
- Abl1 (Tyrosine-protein kinase ABL1) acts on Kit [HPRD, PhosphoPoint; PMID 12374739]
- Btk (Tyrosine-protein kinase BTK) acts on Kit [HPRD, NetPath, PhosphoPoint, SPIKE, Wang; PMID 15007095]
- Cd63 (CD63 antigen) acts on Kit [Cellinker; PMID 12036870]
- Cd81 (CD81 antigen) acts on Kit [Cellinker, HPRD; PMID 12036870]
- Cd9 (CD9 antigen) acts on Kit [Cellinker, HPRD; PMID 12036870]
- Chek2 (Serine/threonine-protein kinase Chk2) activates Kit [SIGNOR; PMID 22558186]
- Csk (Tyrosine-protein kinase CSK) activates Kit [SignaLink3; PMID 23707526]
- Hck (Tyrosine-protein kinase HCK) activates Kit [CancerCellMap, Cui2007, HPRD, NetPath, PhosphoPoint, SPIKE, Wang; PMID 11071635]
- Myb activates Kit [SPIKE, Wang; PMID 11259163]
- Sla (Src-like-adapter) inhibits Kit [SIGNOR; PMID 24284075]
- Stap1 (Signal-transducing adaptor protein 1) activates Kit [Cui2007, HPRD, NetPath, SIGNOR, SPIKE, Wang; PMID 10679268]
- Tlx1 acts on Kit [SPIKE; PMID 15944191]
- Yes1 (Tyrosine-protein kinase Yes) activates Kit [CancerCellMap, Cui2007, HINT, HPRD, NetPath, SPIKE, Wang; PMID 11071635]
- Zbtb16 acts on Kit [SPIKE; PMID 17664282]
- Signalling regulators without a cited paper, each activates Kit: Bag4, Ptch2, Sh3gl2, Sufu [Cui2007, Wang]; Blk, Crebbp, Ets2, Fgr, Frk, Srms [Wang]; Itch [Cui2007]
- Signalling regulators without a cited paper, each acts on Kit: Clec11a [DLRP, EMBRACE, iTALK]
- Signalling regulators without a cited paper, each inhibits Kit: Mdm2, Nedd4, Nedd4l, Rnf41, Smurf1, Smurf2, Traf6, Wwp1 [Wang]
- Mitf (Microphthalmia-associated transcription factor) induces transcription of Kit [ExTRI, GEREDB, PAZAR, ReMap, TFactS, TRRUST, DoRothEA confidence A; PMID 11076759, 11174389, 19067971, 19937254, 1999537]
- Gata1 (Erythroid transcription factor) represses transcription of Kit [ExTRI, GEREDB, NTNU.Curated, SIGNOR; PMID 16024808, 20405120, 27858941, 9345037]
- Gata2 (Endothelial transcription factor GATA-2) induces transcription of Kit [ExTRI, NTNU.Curated, Pavlidis2021; PMID 18243117, 20833840, 26660446]
- Sp1 induces transcription of Kit [DoRothEA-A, ExTRI, HTRI, HTRIdb, Pavlidis2021, RegNetwork, TRED, TRRUST, DoRothEA confidence A; PMID 20833840, 24008320, 9834219]
- Runx1 induces transcription of Kit [ExTRI, PAZAR, SIGNOR, DoRothEA confidence D; PMID 21076613, 30500954]
- Rbmx (RNA-binding motif protein, X chromosome) represses transcription of Kit [TRRUST; PMID 16707624]
- Sall4 (Sal-like protein 4) induces transcription of Kit [ExTRI, NTNU.Curated; PMID 22385656]
- Sohlh1 (Spermatogenesis- and oogenesis-specific basic helix-loop-helix-containing protein 1) induces transcription of Kit [ExTRI, SIGNOR; PMID 22328502]
- Sohlh2 (Spermatogenesis- and oogenesis-specific basic helix-loop-helix-containing protein 2) induces transcription of Kit [ExTRI, GOA, SIGNOR; PMID 22328502]
- Sox2 induces transcription of Kit [ExTRI, HOCOMOCO, NTNU.Curated, PAZAR, DoRothEA confidence C; PMID 23553930]
- Phosphorylation at Tyr548 by Kit [HPRD, PhosphoSite]
- Phosphorylation at Tyr571 by Kit [HPRD, KEA, PhosphoSite, SIGNOR, phosphoELM; PMID 9799234, 12824176]
- Phosphorylation at Tyr573 by Kit [HPRD, KEA, PhosphoSite, SIGNOR, phosphoELM; PMID 9799234, 12824176]
- Dephosphorylation at Tyr706 by Ptprg [SIGNOR; PMID 25624455]
- Phosphorylation at Tyr706 by Kit [BEL-Large-Corpus, HPRD, KEA, PhosphoSite, RLIMS-P, SIGNOR, phosphoELM; PMID 10377264]
- Phosphorylation at Tyr723 by Kit [HPRD, PhosphoSite, RLIMS-P, Sparser, phosphoELM; PMID 16740725, 23887971]
- Phosphorylation at Ser743 by Prkca [HPRD, KEA, PhosphoNetworks, PhosphoSite, Reactome, SIGNOR, phosphoELM; PMID 7539802]; Prkca [SIGNOR; PMID 7539802]
- Phosphorylation at Ser748 by Prkca [HPRD, KEA, PhosphoSite, Reactome, SIGNOR, phosphoELM; PMID 7539802]; Prkca [SIGNOR; PMID 7539802]
- Phosphorylation at Ser823 by Kit [KEA; PMID 7539802]; Prkca [HPRD, KEA, PhosphoSite, SIGNOR, phosphoELM; PMID 7539802]; Prkca [SIGNOR; PMID 7539802]
- Phosphorylation at Tyr825 by Kit [PhosphoSite, SIGNOR, phosphoELM; PMID 12824176]
- Phosphorylation at Tyr902 by Src [HPRD, KEA, Li2012, PhosphoSite, SIGNOR, phosphoELM; PMID 12878163]
- Phosphorylation at Tyr938 by Kit [BEL-Large-Corpus, HPRD, KEA, PhosphoSite, RLIMS-P, SIGNOR, phosphoELM; PMID 10377264, 12444928]
- Phosphorylation at Ser961 by Kit [KEA; PMID 7539802]; Prkca [HPRD, KEA, PhosphoSite, SIGNOR, phosphoELM; PMID 7539802]
- Phosphorylation at Ser962 by Prkca [SIGNOR; PMID 7539802]
- Binding partners, no direction known: Bcr [BioGRID, Lit-BM-17; PMID 8757502, 25241761]; Cd151 [Cui2007, Wang]; Cited1 [Cui2007, Wang]; Elk3 [Cui2007, Wang]; Gab2 [SPIKE, Wang; PMID 16873377]; Pias2 [Cui2007, Wang]; Plscr1 [Cui2007, Wang]; Ptpn5 [Cui2007, Wang]; Sh3kbp1 [CancerCellMap, Cui2007, NetPath, Wang; PMID 12177062]; Shc1 [NetPath, Wang; PMID 11825908]; Tcf7l2 [Cui2007, Wang]